Pentose phosphate pathway in Novosphingobium olei

Class: Carbohydrate degradation. Proteins placed by automatic annotation (unreviewed entries).

Sub-pathway: D-glyceraldehyde 3-phosphate and beta-D-fructose 6-phosphate from D-ribose 5-phosphate and D-xylulose 5-phosphate (non-oxidative stage)
Step 2 of 3: transaldolase (EC 2.2.1.2). Genes: fsa (HHL27_03425, A0A7Y0G9E5)
  D-sedoheptulose 7-phosphate + D-glyceraldehyde 3-phosphate = D-erythrose 4-phosphate + beta-D-fructose 6-phosphate [RHEA:17053]

Sub-pathway: D-ribulose 5-phosphate from D-glucose 6-phosphate (oxidative stage)
Step 1 of 3: glucose-6-phosphate dehydrogenase (NADP(+)) (EC 1.1.1.49); glucose-6-phosphate dehydrogenase [NAD(P)(+)] (EC 1.1.1.363). Genes: zwf (HHL27_10365, A0A7Y0BP83)
  D-glucose 6-phosphate + NADP(+) = 6-phospho-D-glucono-1,5-lactone + NADPH + H(+) [RHEA:15841]
Step 2 of 3: 6-phosphogluconolactonase (EC 3.1.1.31). Genes: HHL27_10360 (A0A7Y0BPG0)
  6-phospho-D-glucono-1,5-lactone + H2O = 6-phospho-D-gluconate + H(+) [RHEA:12556]
